Pathway: Virion - Hepatitis viruses - Nakaseomyces glabratus
KEGG pathway cgr03272
Organism: Nakaseomyces glabratus (Eukaryotes > Fungi > Ascomycetes > Saccharomycetes)
Projected from a reference pathway through KEGG orthologs, so not all of it need apply to this organism.
Class: Genetic Information Processing > Information processing in viruses

## Genes
* GVI51_L10901 (2891019): uncharacterized protein [K12200]
* GVI51_J07997 (2889918): uncharacterized protein [K19476]
* GVI51_L02981 (2890849): uncharacterized protein [K12197]
* SNF7 (2887075): SNF7 [K12194]
* GVI51_J04741 (2889561): uncharacterized protein [K15053]
* GVI51_I06193 (2889161): uncharacterized protein [K12196]
* GVI51_H03707 (2888689): uncharacterized protein [K12183]
